Organism: Natranaerobius thermophilus JWNM-WN-LF, genome GCF_000020005.1 (Clostridia); 6 of 12 orthologous groups of one pathway present.

- ArgD, Acetylornithine aminotransferase (COG4992; EC 2.6.1.11;EC 2.6.1.17): NTHER_RS00590 (WP_012446596.1, 460 aa), NTHER_RS05825 (WP_012447608.1, 398 aa)
  N(2)-acetyl-L-ornithine + 2-oxoglutarate = N-acetyl-L-glutamate 5-semialdehyde + L-glutamate; N-succinyl-(2S,6S)-2,6-diaminopimelate + 2-oxoglutarate = (S)-2-succinylamino-6-oxoheptanedioate + L-glutamate
- ArgE, Acetylornithine deacetylase (COG0624; EC 3.5.1.16): NTHER_RS05080 (WP_012447454.1, 452 aa), NTHER_RS09370 (WP_012448291.1, 396 aa), NTHER_RS12140 (WP_012448807.1, 402 aa), NTHER_RS15135 (WP_052291950.1, 187 aa), NTHER_RS15140 (WP_052291951.1, 190 aa)
  N(2)-acetyl-L-ornithine + H2O = L-ornithine + acetate
- CarA, Carbamoylphosphate synthase small subunit (COG0505; EC 6.3.5.5): NTHER_RS12385 (WP_012448855.1, 399 aa)
  hydrogencarbonate + L-glutamine + 2 ATP + H2O = carbamoyl phosphate + L-glutamate + 2 ADP + phosphate + 2 H(+)
- CarB, Carbamoylphosphate synthase large subunit (COG0458; EC 6.3.5.5): NTHER_RS12390 (WP_012448856.1, 1106 aa), NTHER_RS12755 (WP_012448927.1, 322 aa)
  hydrogencarbonate + L-glutamine + 2 ATP + H2O = carbamoyl phosphate + L-glutamate + 2 ADP + phosphate + 2 H(+)
- ArgG, Argininosuccinate synthase (COG0137; EC 6.3.4.5): NTHER_RS04735 (WP_012447386.1, 404 aa)
  L-citrulline + L-aspartate + ATP = 2-(N(omega)-L-arginino)succinate + AMP + diphosphate + H(+)
- ArgH, Argininosuccinate lyase (COG0165; EC 4.3.2.1): NTHER_RS04730 (WP_012447385.1, 487 aa)
  2-(N(omega)-L-arginino)succinate = fumarate + L-arginine
Not found in this genome: ArgA (COG1246), ArgJ (COG1364), ArgB (COG0548), ArgC (COG0002), ArgD (COG0160), ArgF (COG0078)

Pathway or system: Arginine biosynthesis.
